MapMan bin: Protein homeostasis > protein quality control > ER Quality Control (ERQC) machinery > BiP chaperone system > ERdj3B-BiP-SDF2 chaperone complex > co-chaperone component ERdj3a
Species: Quercus lobata
Database: MapMan bin assignment (PLAZA 5.0)
Identifier: 19.1.1.2.1.2
Parent bin: Protein homeostasis > protein quality control > ER Quality Control (ERQC) machinery > BiP chaperone system > ERdj3B-BiP-SDF2 chaperone complex

Genes assigned to this bin (1):
- ATERDJ3B (DNAJ heat shock family protein)
